Organism: Bradyrhizobium cytisi. Proteins placed by automatic annotation (unreviewed entries).

Sub-pathway: L-glutamate 5-semialdehyde from L-glutamate
Step 1 of 2: glutamate 5-kinase (EC 2.7.2.11). Genes: proB (FXB38_32995, A0A5S4W242)
  L-glutamate + ATP = L-glutamyl 5-phosphate + ADP [RHEA:14877]
Step 2 of 2: glutamate-5-semialdehyde dehydrogenase (EC 1.2.1.41). Genes: proA (FXB38_32990, A0A5S4WIG5)
  L-glutamate 5-semialdehyde + phosphate + NADP(+) = L-glutamyl 5-phosphate + NADPH + H(+) [RHEA:19541]

Sub-pathway: L-proline from L-glutamate 5-semialdehyde
Step 1 of 1: pyrroline-5-carboxylate reductase (EC 1.5.1.2). Genes: proC (FXB38_12275, A0A5S4X6E8)
  L-proline + NADP(+) = (S)-1-pyrroline-5-carboxylate + NADPH + 2 H(+) [RHEA:14109]
  L-proline + NAD(+) = (S)-1-pyrroline-5-carboxylate + NADH + 2 H(+) [RHEA:14105]

Not placed at a step:
Other members. Genes: FXB38_01205 (A0A5S4X2M1)

Pathway: L-proline biosynthesis (amino-acid biosynthesis) in Bradyrhizobium cytisi.
